Organism: Cobetia crustatorum. Proteins placed by automatic annotation (unreviewed entries).

Sub-pathway: glycolate from 2-phosphoglycolate
Step 1 of 1: phosphoglycolate phosphatase (EC 3.1.3.18). Genes: FQP86_16985 (A0A558HE49)
  2-phosphoglycolate + H2O = glycolate + phosphate [RHEA:14369]

Pathway: glycolate biosynthesis (organic acid metabolism) in Cobetia crustatorum.
